MapMan bin: Protein biosynthesis > organelle machinery > mitochondrial ribosome > small ribosomal subunit proteome > component mtRPS16
Species: Acer truncatum
Database: MapMan bin assignment (PLAZA 5.0)
Identifier: 17.7.1.2.14
Parent bin: Protein biosynthesis > organelle machinery > mitochondrial ribosome > small ribosomal subunit proteome

Genes assigned to this bin (1):
- Atru.chr8.2333
